UDP-N-acetyl-alpha-D-glucosamine biosynthesis in Metallosphaera cuprina Ar-4

Class: Nucleotide-sugar biosynthesis. Proteins placed by automatic annotation (unreviewed entries).

Sub-pathway: UDP-N-acetyl-alpha-D-glucosamine from N-acetyl-alpha-D-glucosamine 1-phosphate
Step 1 of 1: UDP-N-acetylglucosamine diphosphorylase (EC 2.7.7.23); glucosamine-1-phosphate N-acetyltransferase (EC 2.3.1.157). Genes: Mcup_1988 (F4G1T3)
  N-acetyl-alpha-D-glucosamine 1-phosphate + UTP + H(+) = UDP-N-acetyl-alpha-D-glucosamine + diphosphate [RHEA:13509]
  alpha-D-glucosamine 1-phosphate + acetyl-CoA = N-acetyl-alpha-D-glucosamine 1-phosphate + CoA + H(+) [RHEA:13725]
